L-histidine degradation into L-glutamate in Chlorocebus sabaeus

Class: Amino-acid degradation. Proteins placed by automatic annotation (unreviewed entries).

Sub-pathway: N-formimidoyl-L-glutamate from L-histidine
Step 1 of 3: histidine ammonia-lyase (EC 4.3.1.3). Genes: ENSCSAG00000003585.1 (A0A0D9S0S7)
  L-histidine = trans-urocanate + NH4(+) [RHEA:21232]
Step 2 of 3: urocanate hydratase (EC 4.2.1.49). Genes: ENSCSAG00000008092.1 (A0A0D9R6W6)
  4-imidazolone-5-propanoate = trans-urocanate + H2O [RHEA:13101]
Step 3 of 3: imidazolonepropionase (EC 3.5.2.7). Genes: ENSCSAG00000003588.1 (A0A0D9S0S3)
  4-imidazolone-5-propanoate + H2O = N-formimidoyl-L-glutamate [RHEA:23660]

Not placed at a step:
Other members. Genes: ENSCSAG00000007233.1 (A0A0D9R4G2)
